UDP-alpha-D-glucuronate biosynthesis in Rhodoferax fermentans

Class: Nucleotide-sugar biosynthesis. Proteins placed by automatic annotation (unreviewed entries).

Sub-pathway: UDP-alpha-D-glucuronate from UDP-alpha-D-glucose
Step 1 of 1: UDP-glucose 6-dehydrogenase (EC 1.1.1.22). Genes: RF819_11430 (A0A1T1AT36), RF819_14400 (A0A1T1AUG2)
  UDP-alpha-D-glucose + 2 NAD(+) + H2O = UDP-alpha-D-glucuronate + 2 NADH + 3 H(+) [RHEA:23596]
